Streptococcus dysgalactiae subsp. equisimilis NCTC7136
======================================================

Carbohydrate-active enzymes of this genome, by CAZy family (locus or protein name [GenBank protein]).
Taxonomy ID: 119602
Lineage: cellular organisms; Bacteria; Bacillati; Bacillota; Bacilli; Lactobacillales; Streptococcaceae; Streptococcus; Streptococcus dysgalactiae group; Streptococcus dysgalactiae
Glycoside Hydrolases (GH) in 34 proteins; GlycosylTransferases (GT) in 17 proteins; Polysaccharide Lyases (PL) in 3 proteins; Carbohydrate Esterases (CE) in 2 proteins; Carbohydrate-Binding Modules (CBM) in 8 proteins

GH1
  NCTC7136_01173 (Bgla_2) [SQG92978.1]
  NCTC7136_00667 (Bgla_1) [SQG92490.1]
  NCTC7136_00952 (GmuD) [SQG92760.1]
GH2
  NCTC7136_01135 (UidA) [SQG92940.1]
  NCTC7136_00962 (LacZ) [SQG92770.1]
GH3
  NCTC7136_01142 (Nag3) [SQG92947.1]
GH13
  NCTC7136_00383 (Amye_3) [SQG92216.1]
  NCTC7136_00382 (Amye_2) (fragment) [SQG92215.1]
  NCTC7136_02043 (TvaI) [SQG93817.1]
  NCTC7136_00621 (AmyS) [SQG92445.1]
  NCTC7136_00381 (Amye_1) (fragment) [SQG92214.1]
  NCTC7136_02240 (DexS) [SQG94011.1]
  NCTC7136_00268 (DexB) [SQG92108.1]
GH23
  NCTC7136_01533 [SQG93317.1]
GH25
  NCTC7136_00701 [SQG92523.1]
GH32
  NCTC7136_02016 (ScrB) [SQG93790.1]
GH35
  NCTC7136_01863 (BgA) [SQG93639.1]
GH38
  NCTC7136_00948 (MngB) [SQG92756.1]
GH73
  NCTC7136_01975 (LytG) [SQG93749.1]
  NCTC7136_01675 (Mur1-1) [SQG93456.1]
  NCTC7136_01674 (AlyS) [SQG93455.1]
  NCTC7136_00805 [SQG92626.1]
GH77
  NCTC7136_01201 (MalQ) [SQG93006.1]
GH84
  NCTC7136_00951 (HyL) [SQG92759.1]
GH88
  NCTC7136_00735 (UgL) [SQG92556.1]
GH92
  NCTC7136_00954 [SQG92762.1]
GH125
  NCTC7136_00949 [SQG92757.1]
GH170
  NCTC7136_01174 (fragment) [SQG92979.1]
GHnc
  NCTC7136_02321 (IsaA) [SQG94092.1]
  NCTC7136_01702 [SQG93482.1]
GT2
  NCTC7136_00715 (IcaA) [SQG92537.1]
  NCTC7136_01787 [SQG93565.1]
  NCTC7136_00614 (YfdH) [SQG92438.1]
  NCTC7136_01790 (RgpbC) [SQG93568.1]
  NCTC7136_01785 (ArnC) [SQG93563.1]
GT4
  NCTC7136_01791 (RgpaC) [SQG93569.1]
  NCTC7136_00623 (Mgta_1) [SQG92447.1]
  NCTC7136_01782 (Mgta_2) [SQG93560.1]
  NCTC7136_00622 [SQG92446.1]
GT5
  NCTC7136_01822 (GlgA) [SQG93600.1]
GT28
  NCTC7136_01032 (MurG) [SQG92839.1]
GT35
  NCTC7136_01202 (GlgP) [SQG93007.1]
GT51
  NCTC7136_02210 (Pbp2) [SQG93983.1]
  NCTC7136_00893 (Pbp1A) [SQG92713.1]
  NCTC7136_00156 (PbpD) [SQG92000.1]
GT119
  NCTC7136_00708 (Ftsw_2) [SQG92530.1]
  NCTC7136_01846 (Ftsw_3) [SQG93623.1]
PL12
  NCTC7136_00731 [SQG92552.1]
PLnc
  NCTC7136_01710 [SQG93490.1]
CE4
  NCTC7136_01122 (XynD) [SQG92927.1]
CE9
  NCTC7136_00858 (NagA) [SQG92679.1]
CBM34+GH13
  NCTC7136_01191 (AmyB) [SQG92996.1]
CBM41+CBM41+CBM48+GH13
  NCTC7136_00269 (Pula_1) [SQG92109.1]
CBM41+CBM48+GH13
  NCTC7136_01826 (Pula_2) [SQG93604.1]
CBM48+GH13
  NCTC7136_01825 (GlgB) [SQG93603.1]
CBM50
  NCTC7136_00569 [SQG92393.1]
CBM70+PL8
  NCTC7136_00741 (HylB) [SQG92562.1]